Mrpl48
Organism: Mus musculus (translated from human by orthology)
Identifier: A0A140LHD4

Regulation collected from pathway and interaction resources:
- Myc (Myc proto-oncogene protein) activates Mrpl48 [SPIKE; PMID 17093053]
- Ar (Androgen receptor) regulates transcription of Mrpl48 [HTRIdb; PMID 20610535]
- Foxp3 (Forkhead box protein P3) regulates transcription of Mrpl48 [HTRIdb; PMID 20554955]